RNA polymerase - Hemiscyllium ocellatum (epaulette shark)
KEGG pathway hoc03020
Organism: Hemiscyllium ocellatum (epaulette shark) (Eukaryotes > Animals > other Vertebrates > Cartilaginous fishes)
Projected from a reference pathway through KEGG orthologs, so not all of it need apply to this organism.
Class: Genetic Information Processing > Transcription

Genes
  polr1a (132827116): DNA-directed RNA polymerase I subunit RPA1 isoform X1 [K02999; EC 2.7.7.6]
  polr1h (132832483): DNA-directed RNA polymerase I subunit RPA12 [K03000]
  polr1b (132831021): DNA-directed RNA polymerase I subunit RPA2 isoform X1 [K03002; EC 2.7.7.6]
  polr1f (132816013): DNA-directed RNA polymerase I subunit RPA43 [K03004]
  polr1e (132825412): DNA-directed RNA polymerase I subunit RPA49 [K03005]
  polr2a (132835136): DNA-directed RNA polymerase II subunit RPB1 [K03006; EC 2.7.7.6]
  polr2l (132831352): DNA-directed RNA polymerases I, II, and III subunit RPABC5 [K03007]
  polr2j (132830463): DNA-directed RNA polymerase II subunit RPB11-a [K03008]
  polr2k (132815390): DNA-directed RNA polymerases I, II, and III subunit RPABC4 [K03009]
  polr2b (132833401): DNA-directed RNA polymerase II subunit RPB2 [K03010; EC 2.7.7.6]
  polr2c (132823823): DNA-directed RNA polymerase II subunit RPB3 [K03011]
  polr2d (132821632): DNA-directed RNA polymerase II subunit RPB4 [K03012]
  132829175: DNA-directed RNA polymerases I, II, and III subunit RPABC1 [K03013]
  polr2f (132831244): DNA-directed RNA polymerases I, II, and III subunit RPABC2 [K03014]
  polr2g (132836364): DNA-directed RNA polymerase II subunit RPB7 isoform X1 [K03015]
  polr2h (132821875): DNA-directed RNA polymerases I, II, and III subunit RPABC3 [K03016]
  polr2i (132836569): DNA-directed RNA polymerase II subunit RPB9 [K03017]
  polr3a (132835000): DNA-directed RNA polymerase III subunit RPC1 isoform X1 [K03018; EC 2.7.7.6]
  polr3k (132825537): DNA-directed RNA polymerase III subunit RPC10 [K03019]
  polr1d (132820233): DNA-directed RNA polymerases I and III subunit RPAC2 [K03020]
  polr3b (132824878): DNA-directed RNA polymerase III subunit RPC2 [K03021; EC 2.7.7.6]
  polr3h (132831225): DNA-directed RNA polymerase III subunit RPC8 [K03022]
  polr3c (132805645): DNA-directed RNA polymerase III subunit RPC3 isoform X1 [K03023]
  polr3g (132827509): DNA-directed RNA polymerase III subunit RPC7 [K03024]
  polr3f (132819828): DNA-directed RNA polymerase III subunit RPC6 [K03025]
  polr3d (132836956): DNA-directed RNA polymerase III subunit RPC4 [K03026]
  polr1c (132836265): DNA-directed RNA polymerases I and III subunit RPAC1 [K03027]
  polr3e (132825176): DNA-directed RNA polymerase III subunit RPC5 [K14721]
  polr2m (132834173): protein GRINL1A [K21987]
  crcp (132830392): DNA-directed RNA polymerase III subunit RPC9 [K25304]
  polr1g (132836738): CD3e molecule, epsilon associated protein [K25436]
